Organism: Wuchereria bancrofti. Proteins placed by automatic annotation (unreviewed entries).

Member: heparosan-N-sulfate-glucuronate 5-epimerase (EC 5.1.3.17). Genes: WBA_LOCUS4229 (A0A3P7DN52)
  [heparosan-N-sulfate](n) = [heparan-N-sulfate](n) [RHEA:20197]
Other members. Genes: WBA_LOCUS11985 (A0A3P7EK13)

Pathway: heparin biosynthesis (glycan metabolism) in Wuchereria bancrofti.
